MapMan bin: Phytohormone action > ethylene > perception and signal transduction
Species: Ananas comosus
Database: MapMan bin assignment (PLAZA 5.0)
Identifier: 11.5.2
Parent bin: Phytohormone action > ethylene
Child terms with annotated genes: Phytohormone action > ethylene > perception and signal transduction > receptor protein (ETR/ERS) (5); Phytohormone action > ethylene > perception and signal transduction > receptor regulatory factor (RTE/RTH) (2); Phytohormone action > ethylene > perception and signal transduction > receptor regulatory factor (TRP1) (3); Phytohormone action > ethylene > perception and signal transduction > signal modulator (ARGOS) (3); Phytohormone action > ethylene > perception and signal transduction > signal transducer EIN2 kinase (CTR1) (1); Phytohormone action > ethylene > perception and signal transduction > signal transducer (EIN2) (2); Phytohormone action > ethylene > perception and signal transduction > EIN2-stabilizing factor (MHZ3) (1); Phytohormone action > ethylene > perception and signal transduction > signal transducer (EIN3/EIL) (4); Phytohormone action > ethylene > perception and signal transduction > EIN3-substrate-adaptor of SCF ubiquitin protein ligase complex (EBF) (2)

Phytohormone action > ethylene > perception and signal transduction > receptor protein (ETR/ERS) (5):
- LOC109728187 (probable ethylene response sensor 1)
- Aco002499
- LOC109707541 (ethylene receptor 2-like)
- Aco010603
- LOC109720050 (probable ethylene response sensor 1)

Phytohormone action > ethylene > perception and signal transduction > receptor regulatory factor (RTE/RTH) (2):
- Aco017415
- LOC109717236 (protein REVERSION-TO-ETHYLENE SENSITIVITY1)

Phytohormone action > ethylene > perception and signal transduction > receptor regulatory factor (TRP1) (3):
Aco024219, Aco029562, LOC109721780

Phytohormone action > ethylene > perception and signal transduction > signal modulator (ARGOS) (3):
- Aco003418
- Aco004774
- Aco008019

Phytohormone action > ethylene > perception and signal transduction > signal transducer EIN2 kinase (CTR1) (1):
LOC109726387

Phytohormone action > ethylene > perception and signal transduction > signal transducer (EIN2) (2):
- Aco005120
- Aco013945

Phytohormone action > ethylene > perception and signal transduction > EIN2-stabilizing factor (MHZ3) (1):
LOC109727342

Phytohormone action > ethylene > perception and signal transduction > signal transducer (EIN3/EIL) (4):
- Aco001697
- Aco015335
- LOC109708844 (ETHYLENE INSENSITIVE 3-like 1 protein)
- LOC109725599 (putative ETHYLENE INSENSITIVE 3-like 4 protein)

Phytohormone action > ethylene > perception and signal transduction > EIN3-substrate-adaptor of SCF ubiquitin protein ligase complex (EBF) (2):
LOC109718396 LOC109709912
